# Glutathione metabolism - Fusobacterium vincentii 3_1_36A2
KEGG pathway fnc00480
Organism: Fusobacterium vincentii 3_1_36A2 (Prokaryotes > Bacteria > Fusobacteriota > Fusobacterium)
Derived from the reference map by orthology, which does not show that the pathway is active here.
Class: Metabolism > Metabolism of other amino acids

## Reactions
  5-Oxoproline => L-Glutamate. ATP + 5-Oxoproline + 2 H2O <=> ADP + Orthophosphate + L-Glutamate (R00251, EC 3.5.2.9). Catalysed by 5-oxoprolinase (ATP-hydrolysing) subunit A: HMPREF0946_00006.
  Glutathione => Glutathione disulfide. Hydrogen peroxide + 2 Glutathione <=> Glutathione disulfide + 2 H2O (R00274, EC 1.11.1.9). Catalysed by glutathione peroxidase: HMPREF0946_02103.
  Glutathione => Cys-Gly + L-Glutamate. Glutathione + H2O <=> Cys-Gly + L-Glutamate (R00494, EC 3.4.19.13). Catalysed by gamma-glutamyltranspeptidase / glutathione hydrolase: HMPREF0946_00541, HMPREF0946_00346.
  Cys-Gly => Glycine + L-Cysteine. Cys-Gly + H2O <=> L-Cysteine + Glycine (R00899, EC 3.4.11.1, 3.4.13.-). Catalysed by leucyl aminopeptidase: HMPREF0946_01662; dipeptidase D: HMPREF0946_00731.
  Glutathione + L-Amino acid => (5-L-Glutamyl)-L-amino acid + Cys-Gly. Glutathione + L-Amino acid <=> Cys-Gly + (5-L-Glutamyl)-L-amino acid (R01262, EC 2.3.2.2). Catalysed by gamma-glutamyltranspeptidase / glutathione hydrolase: HMPREF0946_00541, HMPREF0946_00346.
  R-S-Glutathione => R-S-Cysteinylglycine + L-Glutamate. R-S-Glutathione + H2O <=> R-S-Cysteinylglycine + L-Glutamate (R03916, EC 2.3.2.2). Catalysed by gamma-glutamyltranspeptidase / glutathione hydrolase: HMPREF0946_00541, HMPREF0946_00346.
  R-S-Cysteinylglycine => S-Substituted L-cysteine + Glycine. R-S-Cysteinylglycine + H2O <=> S-Substituted L-cysteine + Glycine (R04951, EC 3.4.11.1, 3.4.13.-). Catalysed by leucyl aminopeptidase: HMPREF0946_01662; dipeptidase D: HMPREF0946_00731.
